# RNA degradation - Curtobacterium citreum
KEGG pathway ccit03018
Organism: Curtobacterium citreum (Prokaryotes > Bacteria > Actinomycetota > Curtobacterium)
The steps and any description are KEGG's general ones. This genome's genes are matched to them by orthology.
Class: Genetic Information Processing > Folding, sorting and degradation

Genes
  QPK07_05290: Rne/Rng family ribonuclease [K08300; EC 3.1.26.12]
  eno (QPK07_03945): phosphopyruvate hydratase [K01689; EC 4.2.1.11]
  eno (QPK07_16625): phosphopyruvate hydratase [K01689; EC 4.2.1.11]
  QPK07_05550: polyribonucleotide nucleotidyltransferase [K00962; EC 2.7.7.8]
  QPK07_03570: DEAD/DEAH box helicase [K05592; EC 5.6.2.7]
  recQ (QPK07_03165): DNA helicase RecQ [K03654; EC 5.6.2.4]
  QPK07_05780: RecQ family ATP-dependent DNA helicase [K03654; EC 5.6.2.4]
  QPK07_15195: RecQ family ATP-dependent DNA helicase [K03654; EC 5.6.2.4]
  rho (QPK07_09540): transcription termination factor Rho [K03628]
  QPK07_05610: ribonuclease J [K12574; EC 3.1.-.-]
  dnaK (QPK07_02445): molecular chaperone DnaK [K04043]
  groL (QPK07_14665): chaperonin GroEL [K04077; EC 5.6.1.7]
  QPK07_14900: RNA degradosome polyphosphate kinase [K00937; EC 2.7.4.1]
  QPK07_16835: CCA tRNA nucleotidyltransferase [K00974; EC 2.7.7.72, 3.1.3.-, 3.1.4.-]
